Organism: Homo sapiens
Evidence: text mining, prediction, high-throughput screens or automatic expansion of pathway diagrams; not curated as such by hand

Text-mined or predicted regulation:
- Transcription factors without a cited paper, each regulates transcription of [this gene product]: CTCF, E2F1, E2F4, HNF4A, MITF, SOX2 [PAZAR, DoRothEA confidence D]; GABPA [ENCODE-proximal]

Target: NDUFB9
Identifier: Q9Y6M9
Protein name: NADH dehydrogenase [ubiquinone] 1 beta subcomplex subunit 9